# Protein translocation > endoplasmic reticulum > co-translational insertion system > SRP (signal recognition particle) receptor complex > component SR-alpha

Organism: Carpinus fangiana
Source: MapMan bin assignment (PLAZA 5.0)

Genes assigned to this bin (2):
- Cfa020818
- Cfa027271

Identifier: 23.3.1.2.1
Parent bin: Protein translocation > endoplasmic reticulum > co-translational insertion system > SRP (signal recognition particle) receptor complex
